sphingolipid biosynthesis (plants)

Organism: Humulus lupulus
Source: HopCyc enzyme list, placed on PMN pathways by enzyme name (computationally predicted pathway/genome database)

Identifier: PWY-5129
Synonyms: ceramide biosynthesis (plants)
Pathway class: Sphingolipid Biosynthesis
Evidence in the reference record: computational

Summary (from the reference record of this pathway):
General Background Sphingolipids are ubiquitous components of eukaryotic cells. They are composed of a long-chain base (amino alcohol), an amide linked fatty acyl chain, and a polar head. The predominant long-chain bases in plants are C18 amino alcohols, with sphinganine, 4-hydroxysphinganine, and 4-hydroxy-8-sphingenine being the prevalent long-chain bases. Whilst, the prevalent long-chain bases of many mammalian sphingolipids, sphingosine (4-sphingenine), is found only in trace amounts in plants. The predominant fatty acyl chains in plants are alpha-hydroxy fatty acids, with saturated C22 to C26 hydroxy fatty acyl chains, especially 2-hydroxylignoceric acid, are the most common ones. Ceramide (without a polar head group), glucosylceramide, and derivatives of inositolphosphorylceramide are the predominant plant sphingolipids. Sphingomyelin, which has phosphocholine as the polar head group and is the major phosphosphingolipid in animals, has not been detected in plants. On the other hand, yeast contains exclusively inositolphosphorylceramides. Species- and tissue-specific diversity of the long-chain base and fatty acyl chain exists in plant glucosylceramides. In general, seed glucosylceramides are enriched with dihydroxy long-chain bases and C16 to C20 saturated hydroxy fatty acids. In contrast, leaves are enriched with trihydroxy long-chain bases and very long-chain (C20 to C26) saturated and monoenoic hydroxy fatty acids. Monoenoic hydroxyl fatty acids are predominantly found in glucosylceramides from cold hardy crops and Arabidopsis. It is estimated that sphingolipids account for up to 10% of total lipids in plants. Glucosylceramide is the major sphingolipid. It is a significant lipid component of the plant cell plasma and tonoplast. While our knowledge of sphingolipid functions are mainly learned from studies in mammals and yeast, plant sphingolipids are thought to serve as membrane structural components and signal molecules. About This Pathway Two mechanisms were shown for ceramide formation via condensation of a fatty acyl group with the amino group of a long chain base. One utilizes acyl-CoAs and is catalyzed by sphinganine N-acyltransferase, the other uses free fatty acids by ceramide synthase. The sphinganine N-acyltransferase route is most likely the major route in plants. The relative activity of sphinganine N-acyltransferase using acyl-CoA of varying chain length from 16 to 24 carbons parallel the distribution of fatty acyl chains in glucosylceramides from different plant sources. It suggests that sphinganine N-acyltransferase plays a key role in determining the respective acyl chain composition of naturally occurring plant glucosylceramides. Although hydroxylation of the long chain base can occur with free sphinganine, hydroxylation and desaturation of long chain bases, as well as alpha-hydroxylation of fatty acyl chains, occur primarily after the formation of ceramides.

Reaction steps:
1. H+ + L-serine + palmitoyl-CoA => CO2 + 3-dehydrosphinganine + coenzyme A (EC 2.3.1.50; SERINE-C-PALMITOYLTRANSFERASE-RXN)
   enzyme: serine palmitoyltransferase, encoded by 008073F.G7, 002808F.G19, 008282F.G1, 000626F.G42, 001354F.G42, 001354F.G41, 000626F.G76
2. 3-dehydrosphinganine + NADPH + H+ => sphinganine + NADP+ (EC 1.1.1.102; 3-DEHYDROSPHINGANINE-REDUCTASE-RXN)
   enzyme: 3-ketodihydrosphingosine reductase, encoded by 003299F.G9, 001542F.G26
3. sphinganine + an acyl-CoA => a dihydroceramide + coenzyme A + H+ (EC 2.3.1.24; RXN-7792)
   no enzyme is linked to this step in the database
4. a dihydroceramide + a sterol 3-glucoside => a β-D-glucosyl-N-acylsphinganine + a sterol (EC 2.4.1; RXN-7801)
   no enzyme is linked to this step in the database
5. UDP-α-D-glucose + a dihydroceramide => a β-D-glucosyl-N-acylsphinganine + UDP + H+ (EC 2.4.1.80; RXN-7793)
   enzyme: Ceramide glucosyltransferase, encoded by 003779F.G26, 006268F.G6
   follows step 3
6. a β-D-glucosyl-N-acylsphinganine + dioxygen + 2 ferrocytochrome b5 + 2 H+ => a β-D-glucosyl-N-acylsphingosine + 2 ferricytochrome b5 + 2 H2O (EC 1.14.19.17; RXN-11341)
   no enzyme is linked to this step in the database
   follows step 4
7. a dihydroceramide + dioxygen + 2 ferrocytochrome b5 + 2 H+ => a (C18)-phytoceramide + H2O + 2 ferricytochrome b5 (EC 1.14.18.5; RXN-14250)
   enzyme: sphingolipid 4-monooxygenase, encoded by 008685F.G8, 000587F.G24, 003029F.G2, 000069F.G60
   follows step 3
8. a (C18)-phytoceramide + dioxygen + 2 ferrocytochrome b5 + 2 H+ => an (8E)-4-hydroxysphing-8-enine ceramide + 2 ferricytochrome b5 + 2 H2O (EC 1.14.19.29; RXN-7798)
   enzyme: ceramide II desaturase, encoded by 000971F.G38
9. a dihydroceramide + ATP => a dihydroceramide 1-phosphate + ADP + H+ (EC 2.7.1.138; RXN-7799)
   enzyme: Ceramide kinase, encoded by 000768F.G6, 004025F.G12
   follows step 3
10. a dihydroceramide + dioxygen + 2 ferrocytochrome b5 + 2 H+ => a (2'R)-2'-hydroxydihydroceramide + 2 ferricytochrome b5 + H2O (EC 1.14.18.7; RXN-7796)
   no enzyme is linked to this step in the database
   follows step 3
11. a 1-phosphatidyl-1D-myo-inositol + a dihydroceramide => an inositol phosphodihydroceramide + a 1,2-diacyl-sn-glycerol (EC 2.7.1; RXN-7795)
   enzyme: inositolphosphorylceramide synthase, encoded by 000008F.G183, 000744F.G36
   follows step 3
12. sphinganine + ATP => H+ + sphinganine 1-phosphate + ADP (EC 2.7.1.91; SPHINGANINE-KINASE-RXN)
   enzyme: sphinganine kinase, encoded by 001227F.G66, 001227F.G65, 004877F.G2
   follows step 2
13. sphinganine + dioxygen + 2 ferrocytochrome b5 + 2 H+ => phytosphingosine + H2O + 2 ferricytochrome b5 (EC 1.14.18.5; RXN3O-1380)
   no enzyme is linked to this step in the database
   follows step 2

Genes (23): 008073F.G7, 002808F.G19, 008282F.G1, 000626F.G42, 001354F.G42, 001354F.G41, 000626F.G76, 003299F.G9, 001542F.G26, 003779F.G26, 006268F.G6, 008685F.G8, 000587F.G24, 003029F.G2, 000069F.G60, 000971F.G38, 000768F.G6, 004025F.G12, 000008F.G183, 000744F.G36, 001227F.G66, 001227F.G65, 004877F.G2
